Regulon: Lj2g3v0632800 targets
Species: Lotus japonicus
Database: PlantRegMap
Method: promoter motif matches that lie in conserved elements or pass the FunTFBS conservation filter

Targets with a functional binding site (FunTFBS) (12):
Lj0g3v0214319, Lj4g3v2845110, Lj5g3v2297820, Lj3g3v2309760, Lj0g3v0272189, Lj0g3v0131559, Lj0g3v0151499, Lj0g3v0256819, Lj2g3v1022210, Lj0g3v0281469, Lj0g3v0214959, Lj3g3v0323340

Targets with a motif in a conserved element (35):
Lj0g3v0361839, Lj0g3v0355709, Lj0g3v0341589, Lj2g3v1469770, Lj0g3v0231089, Lj0g3v0347139, Lj0g3v0312309, Lj0g3v0296759, Lj1g3v0672100, Lj0g3v0323729, Lj0g3v0343879, Lj0g3v0243179, Lj1g3v2281670, Lj1g3v3458820, Lj0g3v0307669, Lj0g3v0327599, Lj1g3v2292790, Lj0g3v0339549, Lj4g3v2225660, Lj4g3v2225670, Lj0g3v0359269, Lj0g3v0324449, Lj6g3v1445630, Ljmitog3v0000060, Lj0g3v0294519,
Lj0g3v0320499, Lj1g3v1032210, Lj0g3v0356399, Lj0g3v0361559, Lj0g3v0236799, Lj0g3v0361319, Lj2g3v1645400, Lj0g3v0323179, Lj0g3v0355739, Lj0g3v0320349
